L-proline biosynthesis in Paraplanobispora takensis

Class: Amino-acid biosynthesis. Proteins placed by automatic annotation (unreviewed entries).

Sub-pathway: L-glutamate 5-semialdehyde from L-glutamate
Step 1 of 2: glutamate 5-kinase (EC 2.7.2.11). Genes: proB (Pta02_72240, A0A8J3WWU6)
  L-glutamate + ATP = L-glutamyl 5-phosphate + ADP [RHEA:14877]
Step 2 of 2: glutamate-5-semialdehyde dehydrogenase (EC 1.2.1.41). Genes: proA (Pta02_72250, A0A8J3T4L2)
  L-glutamate 5-semialdehyde + phosphate + NADP(+) = L-glutamyl 5-phosphate + NADPH + H(+) [RHEA:19541]

Sub-pathway: L-proline from L-glutamate 5-semialdehyde
Step 1 of 1: pyrroline-5-carboxylate reductase (EC 1.5.1.2). Genes: proC (Pta02_42410, A0A8J3SXZ2)
  L-proline + NAD(+) = (S)-1-pyrroline-5-carboxylate + NADH + 2 H(+) [RHEA:14105]
  L-proline + NADP(+) = (S)-1-pyrroline-5-carboxylate + NADPH + 2 H(+) [RHEA:14109]

Not placed at a step:
Other members. Genes: rocD (Pta02_05210, A0A8J3SQN1)
